One subsystem of EMBL GEMs Desulfopila aestuarii DSM 18488, a genome-scale metabolic model of Desulfopila aestuarii DSM 18488: 10 reactions and 13 genes.
The model file names no subsystems; reactions are grouped by the subsystem or pathway that their identifiers have in BiGG, VMH, KEGG or MetaCyc, so a group may be only a fragment of its pathway.

- NADP+ + D-Serine <-> 2-Aminomalonate semialdehyde + H+ + NADPH in the cytosol. D-serine dehydrogenase, encoded by WP_073615294.1.
- NADP+ + L-Serine <-> 2-Aminomalonate semialdehyde + H+ + NADPH in the cytosol. L-serine dehydrogenase (EC 1.1.1.276), encoded by WP_073615294.1.
- ATP + (R)-Glycerate -> D-Glycerate 2-phosphate + ADP + H+ in the cytosol. Glycerate kinase (EC 2.7.1.31), encoded by WP_073613326.1.
- 3-Phospho-D-glycerate + NAD+ -> 3-Phosphohydroxypyruvate + H+ + NADH in the cytosol. Phosphoglycerate dehydrogenase (EC 1.1.1.95), encoded by WP_073611980.1 or WP_073613783.1 or WP_073615002.1.
- 3-Phosphohydroxypyruvate + L-Glutamate -> 2-Oxoglutarate + O-Phospho-L-serine in the cytosol. Phosphoserine transaminase (EC 2.6.1.52), encoded by WP_073612410.1.
- H2O + O-Phospho-L-serine -> Phosphate + L-Serine in the cytosol. Phosphoserine phosphatase (L-serine) (EC 3.1.3.3), encoded by WP_073612762.1.
- L-Serine + 5,6,7,8-Tetrahydrofolate <-> Glycine + H2O + 5,10-Methylenetetrahydrofolate in the cytosol. Glycine hydroxymethyltransferase, reversible (EC 2.1.2.1), encoded by WP_073613839.1.
- L-Serine -> Ammonium + Pyruvate in the cytosol. L-serine deaminase (EC 4.3.1.19), encoded by WP_073612558.1 or WP_073612734.1 or WP_073614677.1.
- D-Serine -> Ammonium + Pyruvate in the cytosol. D-serine deaminase (EC 4.3.1.18), encoded by WP_073612558.1 or WP_073613692.1.
- NAD+ + L-Threonine -> L-2-Amino-3-oxobutanoate + H+ + NADH in the cytosol. L-threonine dehydrogenase (EC 1.1.1.103), encoded by WP_073613728.1.

Genes: WP_073615294.1, WP_073613839.1, WP_073613326.1, WP_073611980.1, WP_073613783.1, WP_073615002.1, WP_073612410.1, WP_073612762.1, WP_073612558.1, WP_073613692.1, WP_073612734.1, WP_073614677.1, WP_073613728.1

Subsystem: Glycine and Serine Metabolism